Organism: Ceratophyllum demersum
Source: MapMan bin assignment (PLAZA 5.0)

Genes assigned to this bin (6):
CDE07G0005, CDE11G0699, CDE02G1730, CDE04G1567, CDE07G0261, CDE04G0631

MapMan bin: Carbohydrate metabolism > oxidative pentose phosphate pathway > oxidative phase > 6-phosphogluconolactonase
Identifier: 3.9.1.2
Parent bin: Carbohydrate metabolism > oxidative pentose phosphate pathway > oxidative phase
